Gut microbiome atlas model msp_0783: Inositol phosphate metabolism
Organism: unclassified Clostridiales 4 (metagenomic species pangenome msp_0783)
3 reactions.
The model file names no subsystems; reactions are grouped by the subsystem or pathway that their identifiers have in BiGG, VMH, KEGG or MetaCyc, so a group may be only a fragment of its pathway.

1. myo-Inositol 1-phosphate phosphahydrolase (rxn00881), EC 3.1.3.25
   H2O + Inositol 1-phosphate → Phosphate + H+ + L-Inositol  (cytosol)

2. myo-Inositol 4-phosphate phosphahydrolase (rxn00882), EC 3.1.3.25
   H2O + Inositol 4-phosphate → Phosphate + H+ + L-Inositol  (cytosol)

3. 2,4,6/3,5-Pentahydroxycyclohexanone hydro-lyase (rxn02007), EC 4.2.1.44
   2-Inosose → H2O + DKDI  (cytosol)